Organism: Comamonas antarctica. Proteins placed by automatic annotation (unreviewed entries).

Sub-pathway: XMP from IMP
Step 1 of 1: IMP dehydrogenase (EC 1.1.1.205). Genes: guaB (HUK68_07345, A0A6N1X4L4)
  IMP + NAD(+) + H2O = XMP + NADH + H(+) [RHEA:11708]

Pathway: XMP biosynthesis via de novo pathway (purine metabolism) in Comamonas antarctica.
